Glycogen biosynthesis in Caligus rogercresseyi

Class: Glycan biosynthesis. Proteins placed by automatic annotation (unreviewed entries).

Member: glycogen(starch) synthase (EC 2.4.1.11). Genes: FKW44_019001 (A0A7T8GVA4)
  [(1->4)-alpha-D-glucosyl](n) + UDP-alpha-D-glucose = [(1->4)-alpha-D-glucosyl](n+1) + UDP + H(+) [RHEA:18549]
Member: UTP--glucose-1-phosphate uridylyltransferase (EC 2.7.7.9). Genes: FKW44_013014 (A0A7T8K990), FKW44_013013 (A0A7T8KAQ1)
  alpha-D-glucose 1-phosphate + UTP + H(+) = UDP-alpha-D-glucose + diphosphate [RHEA:19889]
